Organism: Proteiniclasticum QWL-01, genome GCF_029590275.1 (Clostridia); 5 of 8 orthologous groups of one pathway present.

- Pgl, 6-phosphogluconolactonase (COG0363; EC 3.1.1.31): P6M73_RS01835 (WP_277854459.1, 250 aa)
- Rpe, Ribulose-5-phosphate 3-epimerase (COG0036; EC 5.1.3.1): P6M73_RS07205 (WP_277855433.1, 217 aa), P6M73_RS07955 (WP_277855576.1, 226 aa)
- RpiB, Ribose 5-phosphate isomerase B (COG0698; EC 5.3.1.6): P6M73_RS14260 (WP_277853692.1, 158 aa)
- TktA, Transketolase (COG0021; EC 2.2.1.1): P6M73_RS06845 (WP_277855364.1, 664 aa)
- TalB, Transaldolase (COG0176; EC 2.2.1.2): P6M73_RS10170 (WP_277852946.1, 215 aa)
Not found in this genome: Zwf (COG0364), Gnd (COG0362), RpiA (COG0120)

Pathway or system: Pentose phosphate pathway.
